MapMan bin: RNA biosynthesis > transcriptional regulation > MYB  transcription factor superfamily > transcription factor (MYB-related)
Species: Brachypodium distachyon
Database: MapMan bin assignment (PLAZA 5.0)
Identifier: 15.5.2.2
Parent bin: RNA biosynthesis > transcriptional regulation > MYB  transcription factor superfamily

Genes assigned to this bin (32):
Bradi1g01030, Bradi2g16120, LOC100821489, LOC100822300, LOC100823169, LOC100823787, LOC100825142, LOC100826230, LOC100827355, LOC100828575, LOC100828980, LOC100829132, LOC100829609, LOC100830302, LOC100831445, LOC100833882, LOC100834934, LOC100835709, LOC100836880, LOC100837086, LOC100839820, LOC100840296, LOC100840715, LOC100845292, LOC100845372,
LOC100845592, LOC100846607, LOC104582207, LOC104582208, LOC104582232, LOC104584268, LOC112269996
